# O-Antigen nucleotide sugar biosynthesis - Desulfococcus multivorans
KEGG pathway dml00541
Organism: Desulfococcus multivorans (Prokaryotes > Bacteria > Thermodesulfobacteriota > Desulfococcus)
Derived from the reference map by orthology, which does not show that the pathway is active here.
Class: Metabolism > Glycan biosynthesis and metabolism

## dTDP-L-Rha biosynthesis, Glc-1P => dTDP-L-Rha (module M00793, complete in this genome)
(1) D-Glucose 1-phosphate => dTDP-glucose. dTTP + D-Glucose 1-phosphate <=> Diphosphate + dTDP-glucose (R02328, EC 2.7.7.24). Catalysed by glucose-1-phosphate thymidylyltransferase: Dmul_32690, rmlA (Dmul_07470).
(2) dTDP-glucose => dTDP-4-oxo-6-deoxy-D-glucose. dTDP-glucose <=> dTDP-4-oxo-6-deoxy-D-glucose + H2O (R06513, EC 4.2.1.46). Catalysed by dTDP-glucose 4,6-dehydratase: rmlB (Dmul_07490).
(3) dTDP-4-oxo-6-deoxy-D-glucose <=> dTDP-4-dehydro-beta-L-rhamnose (R06514, EC 5.1.3.13). Catalysed by dTDP-4-dehydrorhamnose 3,5-epimerase: Dmul_32700, rmlC (Dmul_07460).
(4) dTDP-4-dehydro-beta-L-rhamnose => dTDP-L-rhamnose. dTDP-L-rhamnose + NADP+ <=> dTDP-4-dehydro-beta-L-rhamnose + NADPH + H+ (R02777, EC 1.1.1.133). Catalysed by dTDP-4-dehydrorhamnose reductase: rmlD (Dmul_07480).

## UDP-GalNAcA biosynthesis, UDP-GlcNAc => UDP-GalNAcA (module M01036, complete in this genome)
(1) UDP-N-acetyl-alpha-D-glucosamine => UDP-N-acetyl-2-amino-2-deoxy-D-glucuronate. UDP-N-acetyl-alpha-D-glucosamine + 2 NAD+ + H2O <=> UDP-N-acetyl-2-amino-2-deoxy-D-glucuronate + 2 NADH + 2 H+ (R00421, EC 1.1.1.136). Catalysed by UDP-N-acetyl-D-glucosamine/UDP-N-acetyl-D-galactosamine dehydrogenase: wecC (Dmul_11780).
(2) UDP-N-acetyl-2-amino-2-deoxy-D-glucuronate <=> UDP-N-acetyl-D-galactosaminuronic acid (R08706, EC 5.1.3.45). Catalysed by UDP-N-acetylglucosamine/UDP-N-acetyl-alpha-D-glucosaminouronate 4-epimerase: Dmul_33470.
(3) From the substrate of step 1: UDP-N-acetyl-alpha-D-glucosamine <=> UDP-N-acetyl-D-galactosamine (R00418, EC 5.1.3.7). Catalysed by UDP-N-acetylglucosamine/UDP-N-acetyl-alpha-D-glucosaminouronate 4-epimerase: Dmul_33470.
(4) UDP-N-acetyl-D-galactosamine => UDP-N-acetyl-D-galactosaminuronic acid. UDP-N-acetyl-D-galactosamine + 2 NAD+ + H2O <=> UDP-N-acetyl-D-galactosaminuronic acid + 2 NADH + 2 H+ (R06894, EC 1.1.1.-). Catalysed by UDP-N-acetyl-D-glucosamine/UDP-N-acetyl-D-galactosamine dehydrogenase: wecC.

## GDP-L-Fuc biosynthesis, GDP-Man => GDP-L-Fuc (module M01016, complete in this genome)
(1) GDP-mannose => GDP-4-dehydro-6-deoxy-D-mannose. GDP-mannose <=> GDP-4-dehydro-6-deoxy-D-mannose + H2O (R00888, EC 4.2.1.47). Catalysed by GDPmannose 4,6-dehydratase: gmd (Dmul_33450).
(2) GDP-4-dehydro-6-deoxy-D-mannose => GDP-L-fucose. GDP-L-fucose + NADP+ <=> GDP-4-dehydro-6-deoxy-D-mannose + NADPH + H+ (R05692, EC 1.1.1.271). Catalysed by GDP-L-fucose synthase: Dmul_33460.

## Further reactions
* UDP-glucose => UDP-glucuronate. UDP-glucose + H2O + 2 NAD+ <=> UDP-glucuronate + 2 NADH + 2 H+ (R00286, EC 1.1.1.22). Catalysed by UDPglucose 6-dehydrogenase: algD (Dmul_32710), rkpK (Dmul_21290).
* D-Glucose 1-phosphate <=> CDP-glucose. CTP + D-Glucose 1-phosphate <=> Diphosphate + CDP-glucose (R00956, EC 2.7.7.33). Catalysed by glucose-1-phosphate cytidylyltransferase: rfbF (Dmul_32730).
* UDP-2-acetamido-2-deoxy-alpha-D-ribo-hex-3-uluronate => UDP-2-acetamido-3-amino-2,3-dideoxy-alpha-D-glucuronate. UDP-2-acetamido-2-deoxy-alpha-D-ribo-hex-3-uluronate + L-Glutamate <=> UDP-2-acetamido-3-amino-2,3-dideoxy-alpha-D-glucuronate + 2-Oxoglutarate (R10141, EC 2.6.1.98). Catalysed by UDP-2-acetamido-2-deoxy-ribo-hexuluronate aminotransferase: Dmul_33210.
* UDP-N-acetyl-alpha-D-glucosamine <=> UDP-N-acetyl-D-mannosamine (R00420, EC 5.1.3.14). Catalysed by UDP-N-acetylglucosamine 2-epimerase (non-hydrolysing): wecB (Dmul_33970).
* D-Mannose 1-phosphate <=> GDP-mannose. GTP + D-Mannose 1-phosphate <=> Diphosphate + GDP-mannose (R00885, EC 2.7.7.13). Catalysed by mannose-1-phosphate guanylyltransferase / mannose-6-phosphate isomerase: manC (Dmul_27030).
* D-Glucose 1-phosphate <=> UDP-glucose. UTP + D-Glucose 1-phosphate <=> Diphosphate + UDP-glucose (R00289, EC 2.7.7.9). Catalysed by UTP--glucose-1-phosphate uridylyltransferase: Dmul_08870.
* N-Acetyl-alpha-D-glucosamine 1-phosphate => UDP-N-acetyl-alpha-D-glucosamine. UTP + N-Acetyl-alpha-D-glucosamine 1-phosphate <=> Diphosphate + UDP-N-acetyl-alpha-D-glucosamine (R00416, EC 2.7.7.23). Catalysed by bifunctional UDP-N-acetylglucosamine pyrophosphorylase / glucosamine-1-phosphate N-acetyltransferase: Dmul_31130, Dmul_21960.

## Other genes on the map
* galE (Dmul_23280): GalE: UDP-glucose 4-epimerase [K01784; EC 5.1.3.2]
* Dmul_24260: NAD-dependent epimerase/dehydratase [K01784; EC 5.1.3.2]
* Dmul_07420: NAD-dependent epimerase/dehydratase [K01784; EC 5.1.3.2]
* capI (Dmul_09580): CapI: biosynthesis protein of type I capsular polysaccharide [K08679; EC 5.1.3.6]
* manA (Dmul_21610): ManA: mannose-6-phosphate isomerase class I [K01809; EC 5.3.1.8]

## Modules complete in this genome
* CMP-KDO biosynthesis, ribulose-5P => CMP-KDO (M00063)
* ADP-LDmanHep biosynthesis, sedoheptulose-7P => ADP-LDmanHep (M00064)
* dTDP-L-Rha biosynthesis, Glc-1P => dTDP-L-Rha (M00793)
* GDP-L-Fuc biosynthesis, GDP-Man => GDP-L-Fuc (M01016)
* UDP-GalNAcA biosynthesis, UDP-GlcNAc => UDP-GalNAcA (M01036)
